MapMan bin: Protein biosynthesis > organelle machinery > mitochondrial ribosome > large ribosomal subunit proteome > component mtRPL21
Species: Brassica oleracea
Database: MapMan bin assignment (PLAZA 5.0)
Identifier: 17.7.1.1.20
Parent bin: Protein biosynthesis > organelle machinery > mitochondrial ribosome > large ribosomal subunit proteome

Genes assigned to this bin (3):
- BolC1t00791H
- BolC3t21153H
- BolC7t46286H
